Organism: Allopusillimonas soli. Proteins placed by automatic annotation (unreviewed entries).

Sub-pathway: nicotinate D-ribonucleotide from nicotinate
Step 1 of 1: nicotinate phosphoribosyltransferase (EC 6.3.4.21). Genes: pncB (H0A68_15575, A0A853FE09)
  5-phospho-alpha-D-ribose 1-diphosphate + nicotinate + ATP + H2O = nicotinate beta-D-ribonucleotide + ADP + phosphate + diphosphate [RHEA:36163]

Sub-pathway: deamido-NAD(+) from nicotinate D-ribonucleotide
Step 1 of 1: nicotinate-nucleotide adenylyltransferase (EC 2.7.7.18). Genes: nadD (H0A68_09605, A0A853FBI4)
  nicotinate beta-D-ribonucleotide + ATP + H(+) = deamido-NAD(+) + diphosphate [RHEA:22860]

Sub-pathway: NAD(+) from deamido-NAD(+) (ammonia route)
Step 1 of 1: NAD(+) synthase (EC 6.3.1.5). Genes: nadE (H0A68_12295, A0A853FCI6)
  deamido-NAD(+) + NH4(+) + ATP = AMP + diphosphate + NAD(+) + H(+) [RHEA:21188]

Sub-pathway: quinolinate from L-kynurenine
Step 2 of 3: kynureninase (EC 3.7.1.3). Genes: kynU (H0A68_09445, A0A853FGG6)
  3-hydroxy-L-kynurenine + H2O = 3-hydroxyanthranilate + L-alanine + H(+) [RHEA:25143]
  L-kynurenine + H2O = anthranilate + L-alanine + H(+) [RHEA:16813]
Step 3 of 3: 3-hydroxyanthranilate 3,4-dioxygenase (EC 1.13.11.6). Genes: nbaC (H0A68_12315, A0A853FGU0)
  3-hydroxyanthranilate + O2 = (2Z,4Z)-2-amino-3-carboxymuconate 6-semialdehyde [RHEA:17953]

Pathway: NAD(+) biosynthesis (cofactor biosynthesis) in Allopusillimonas soli.
